Pathway: Styrene degradation - Aliivibrio salmonicida
KEGG pathway vsa00643
Organism: Aliivibrio salmonicida (Prokaryotes > Bacteria > other Gammaproteobacteria > Aliivibrio)
Projected from a reference pathway through KEGG orthologs, so not all of it need apply to this organism.
Class: Metabolism > Xenobiotics biodegradation and metabolism

Reactions
- Acrylamide => Acrylic acid. Acrylic acid + Ammonia <=> Acrylamide + H2O (R05551, EC 3.5.1.4). Catalysed by amidase: VSAL_I1685.
- 2-Phenylacetamide => Phenylacetic acid. 2-Phenylacetamide + H2O <=> Phenylacetic acid + Ammonia (R02540, EC 3.5.1.4). Catalysed by amidase: VSAL_I1685.
